Glycolysis / Gluconeogenesis in Malonomonas rubra DSM 5091
Subsystem of EMBL GEMs Malonomonas rubra DSM 5091, a genome-scale metabolic model of Malonomonas rubra DSM 5091. It holds 17 reactions and 35 genes.
The model file names no subsystems; reactions are grouped by the subsystem or pathway that their identifiers have in BiGG, VMH, KEGG or MetaCyc, so a group may be only a fragment of its pathway.

reaction | equation | compartment | EC | gene rule | PMID
ENO: Enolase | D-Glycerate 2-phosphate ⇌ H2O + Phosphoenolpyruvate | cytosol | 4.2.1.11 | WP_072904951.1 | -
PYK: Pyruvate kinase | ADP + H+ + Phosphoenolpyruvate → ATP + Pyruvate | cytosol | 2.7.1.40 | WP_072909070.1 | -
PDH: Pyruvate dehydrogenase | Coenzyme A + Nicotinamide adenine dinucleotide + Pyruvate → Acetyl-CoA + CO2 + Nicotinamide adenine dinucleotide - reduced | cytosol | 2.3.1.12 | (WP_072906044.1 and WP_072906046.1 and WP_072906048.1) or (WP_072906040.1 and WP_072906724.1 and WP_072909572.1 and WP_072909573.1) or (WP_072906040.1 and WP_072908810.1 and WP_072909572.1 and WP_072909573.1) | -
GCCc: Glycine-cleavage complex | Nicotinamide adenine dinucleotide + Dihydrolipolprotein → H+ + Nicotinamide adenine dinucleotide - reduced + Lipoylprotein | cytosol | 1.8.1.4 | WP_072906724.1 or WP_072908810.1 or WP_072908981.1 or (WP_072904816.1 and WP_072904817.1 and WP_072904818.1 and WP_072909804.1) | -
HEX1: Hexokinase (D-glucose:ATP) | ATP + D-Glucose → ADP + D-Glucose 6-phosphate + H+ | cytosol | 2.7.1.2 | - | -
PGI: Glucose-6-phosphate isomerase | D-Glucose 6-phosphate ⇌ D-Fructose 6-phosphate | cytosol | 5.3.1.9 | WP_072907681.1 | -
PFK: Phosphofructokinase | ATP + D-Fructose 6-phosphate → ADP + D-Fructose 1,6-bisphosphate + H+ | cytosol | 2.7.1.11 | WP_072904741.1 or WP_072904891.1 | -
FBA: Fructose-bisphosphate aldolase | D-Fructose 1,6-bisphosphate ⇌ Dihydroxyacetone phosphate + Glyceraldehyde 3-phosphate | cytosol | 4.1.2.13 | WP_072906149.1 | -
TPI: Triose-phosphate isomerase | Dihydroxyacetone phosphate ⇌ Glyceraldehyde 3-phosphate | cytosol | 5.3.1.1 | WP_072909214.1 or WP_072909215.1 | -
GAPD: Glyceraldehyde-3-phosphate dehydrogenase | Glyceraldehyde 3-phosphate + Nicotinamide adenine dinucleotide + Phosphate ⇌ 3-Phospho-D-glyceroyl phosphate + H+ + Nicotinamide adenine dinucleotide - reduced | cytosol | 1.2.1.59 | WP_072906151.1 or WP_072908600.1 or WP_072909213.1 | -
GAPDi_nadp: Glyceraldehyde-3-phosphate dehydrogenase (NAD(P)+) (phosphorylating) | 3-Phospho-D-glyceroyl phosphate + H+ + Nicotinamide adenine dinucleotide phosphate - reduced → Glyceraldehyde 3-phosphate + Nicotinamide adenine dinucleotide phosphate + Phosphate | cytosol | 1.2.1.59 | WP_072909213.1 | -
PGK: Phosphoglycerate kinase | 3-Phospho-D-glycerate + ATP ⇌ 3-Phospho-D-glyceroyl phosphate + ADP | cytosol | 2.7.2.3 | WP_072909214.1 | -
FBP: Fructose-bisphosphatase | D-Fructose 1,6-bisphosphate + H2O → D-Fructose 6-phosphate + Phosphate | cytosol | 3.1.3.11 | WP_072904892.1 or WP_072909701.1 or WP_084091644.1 | -
PGM: Phosphoglycerate mutase | D-Glycerate 2-phosphate ⇌ 3-Phospho-D-glycerate | cytosol | 5.4.2.12 | WP_072907567.1 or WP_072909285.1 or WP_084092060.1 | -
GLCP: Glycogen phosphorylase | Glycogen + Phosphate → D-Glucose 1-phosphate | cytosol | - | WP_072904776.1 or WP_072906447.1 or WP_072907059.1 | -
GLGC: Glucose-1-phosphate adenylyltransferase | ATP + D-Glucose 1-phosphate + H+ → ADPglucose + Diphosphate | cytosol | 2.7.7.27 | WP_072907816.1 | -
GLCS1: Glycogen synthase (ADPGlc) | ADPglucose → ADP + Glycogen + H+ | cytosol | 2.4.1.21 | WP_072909247.1 | -